Butanoate metabolism in Aerococcus sanguinicola CCUG43001
Subsystem of EMBL GEMs Aerococcus sanguinicola CCUG43001, a genome-scale metabolic model of Aerococcus sanguinicola CCUG43001. It holds 5 reactions and 4 genes.
The model file names no subsystems; reactions are grouped by the subsystem or pathway that their identifiers have in BiGG, VMH, KEGG or MetaCyc, so a group may be only a fragment of its pathway.

- NAD+ + R Acetoin => H+ + NADH + Diacetyl in the cytosol. Acetoin dehydrogenase (EC 1.1.1.303), encoded by AWM72_RS02285.
- NADP+ + R Acetoin => H+ + NADPH + Diacetyl in the cytosol. Acetoin dehydrogenase, encoded by AWM72_RS02285.
- ATP + Butyrate (n-C4:0) => ADP + Butanoyl phosphate in the cytosol. Butyrate kinase (EC 2.7.2.7), no gene assigned.
- Butanoyl-CoA + Phosphate <=> CoA + Butanoyl phosphate in the cytosol. Phosphate butyryltransferase (EC 2.3.1.19), encoded by pta.
- CO2 + H2O <=> H+ + Bicarbonate in the cytosol. HCO3 equilibration reaction (EC 4.2.1.1), encoded by WP_067971871.1 or AWM72_RS02470 (can also be spontaneous).